Gut microbiome atlas model msp_0571: Lysine biosynthesis
Organism: unclassified Ruminococcaceae (metagenomic species pangenome msp_0571)
16 reactions.
The model file names no subsystems; reactions are grouped by the subsystem or pathway that their identifiers have in BiGG, VMH, KEGG or MetaCyc, so a group may be only a fragment of its pathway.

1. L-2-Aminoadipate:2-oxoglutarate aminotransferase, EC 2.6.1.39
   2-Oxoglutarate + L-2-Aminoadipate <-> L-Glutamate + 2-Oxoadipate  (cytosol)

2. Acetyl-L,L-diaminopimelate aminotransferase, EC 2.6.1.-
   2-Oxoglutarate + N-acetyl-LL-2,6-diaminopimelate <-> L-Glutamate + L-2-Acetamido-6-oxopimelate  (cytosol)

3. N-Succinyl-L-2,6-diaminoheptanedioate:2-ocoglytarate, EC 2.6.1.17
   2-Oxoglutarate + N-Succinyl-L-2,6-diaminopimelate <-> L-Glutamate + N-Succinyl-L-2-amino-6-oxopimelate  (cytosol)

4. Succinyl-CoA:2,3,4,5-tetrahydropyridine-2,6-dicarboxylate, EC 2.3.1.117
   CoA + N-Succinyl-L-2-amino-6-oxopimelate -> H2O + Succinyl-CoA + tetrahydrodipicolinate  (cytosol)

5. 2,3,4,5-Tetrahydrodipicolinate:NAD+ oxidoreductase, EC 1.3.1.26
   NAD + tetrahydrodipicolinate <-> NADH + H+ + Dihydrodipicolinate  (cytosol)

6. 2,3,4,5-Tetrahydrodipicolinate:NADP+ oxidoreductase, EC 1.3.1.26
   NADP + tetrahydrodipicolinate <-> NADPH + H+ + Dihydrodipicolinate  (cytosol)

7. Acetyl-CoA:L-2,3,4,5-tetrahydrodipicolinate N2-acetyltransferase, EC 2.3.1.89
   H2O + Acetyl-CoA + tetrahydrodipicolinate <-> CoA + L-2-Acetamido-6-oxopimelate  (cytosol)

8. N6-Acetyl-LL-2,6-diaminoheptanedioate amidohydrolase, EC 3.5.1.47
   H2O + N-acetyl-LL-2,6-diaminopimelate -> Acetate + LL-2,6-Diaminopimelate  (cytosol)

9. N-Succinyl-LL-2,6-diaminoheptanedioate amidohydrolase, EC 3.5.1.18
   H2O + N-Succinyl-L-2,6-diaminopimelate <-> Succinate + LL-2,6-Diaminopimelate  (cytosol)

10. LL-2,6-Diaminoheptanedioate 2-epimerase, EC 5.1.1.7
   LL-2,6-Diaminopimelate <-> meso-2,6-Diaminopimelate  (cytosol)

11. meso-2,6-Diaminoheptanedioate carboxy-lyase, EC 4.1.1.20
   H+ + meso-2,6-Diaminopimelate -> CO2 + L-Lysine  (cytosol)

12. N6-(L-1,3-Dicarboxypropyl)-L-lysine:NAD+ oxidoreductase, EC 1.5.1.7
   NADH + 2-Oxoglutarate + L-Lysine + H+ -> H2O + NAD + Saccharopine  (cytosol)

13. meso-2,6-diaminoheptanedioate:NADP+ oxidoreductase (deaminating), EC 1.4.1.16
   H2O + NADP + meso-2,6-Diaminopimelate <-> NADPH + NH3 + H+ + L-2-Amino-6-oxopimelate  (cytosol)

14. UDP-N-acetylmuramoyl-L-alanyl-D-glutamate:meso-2,6-, EC 6.3.2.13
   ATP + meso-2,6-Diaminopimelate + UDP-N-acetylmuramoyl-L-alanyl-D-glutamate -> ADP + Phosphate + H+ + UDP-N-acetylmuramoyl-L-alanyl-D-gamma-glutamyl-meso-2-6-diaminopimelate  (cytosol)

15. UDP-N-acetylmuramoyl-L-alanyl-D-glutamyl-meso-2,6-, EC 6.3.2.10, 6.3.2.15
   ATP + Ala-Ala + UDP-N-acetylmuramoyl-L-alanyl-D-gamma-glutamyl-meso-2-6-diaminopimelate -> ADP + Phosphate + H+ + UDP-N-acetylmuramoyl-L-alanyl-D-glutamyl-6-carboxy-L-lysyl-D-alanyl- D-alanine  (cytosol)

16. LL-2,6-diaminoheptanedioate:2-oxoglutarate aminotransferase, EC 2.6.1.83
   2-Oxoglutarate + LL-2,6-Diaminopimelate -> H2O + L-Glutamate + H+ + tetrahydrodipicolinate  (cytosol)